Organism: Musa acuminata
Source: MapMan bin assignment (PLAZA 5.0)

Genes assigned to this bin (4):
Ma01_g22870, Ma02_g10890, Ma03_g20440, Ma07_g25350

MapMan bin: Protein modification > phosphorylation > CAMK protein kinase superfamily > SNF1-related SnRK1 kinase complex > regulatory subunit gamma
Identifier: 18.4.5.1.3
Parent bin: Protein modification > phosphorylation > CAMK protein kinase superfamily > SNF1-related SnRK1 kinase complex
